Organism: Trueperella pecoris. Proteins placed by automatic annotation (unreviewed entries).

Sub-pathway: sn-glycerol 3-phosphate from glycerol
Step 1 of 1: glycerol kinase (EC 2.7.1.30). Genes: glpK (INS88_02035, A0A7M1QWY8)
  glycerol + ATP = sn-glycerol 3-phosphate + ADP + H(+) [RHEA:21644]

Sub-pathway: glycerone phosphate from sn-glycerol 3-phosphate (anaerobic route)
Step 1 of 1: glycerol-3-phosphate dehydrogenase (EC 1.1.5.3). Genes: glpA (INS88_02080, A0A7M1QW31)
  a quinone + sn-glycerol 3-phosphate = dihydroxyacetone phosphate + a quinol [RHEA:18977]

Pathway: glycerol degradation via glycerol kinase pathway (polyol metabolism) in Trueperella pecoris.
